Organism: Halotia branconii CENA392, genome GCF_029953635.1 (Cyanobacteriota); 4 of 10 orthologous groups of one pathway present.

- ThrA, Homoserine dehydrogenase (COG0460; EC 1.1.1.3): QI031_RS27835 (WP_281486142.1, 429 aa)
- MetH1, Methionine synthase I (cobalamin-dependent), methyltransferase domain (COG0646; EC 2.1.1.13): QI031_RS10970 (WP_281485195.1, 1179 aa)
- MetH2, Methionine synthase I, cobalamin-binding domain (COG1410; EC 2.1.1.13): QI031_RS10970 (WP_281485195.1, 1179 aa)
- MetK, S-adenosylmethionine synthetase (COG0192; EC 2.5.1.6): QI031_RS27850 (WP_281482802.1, 420 aa)
Not found in this genome: MetA (COG1897), MetC (COG0626), MET2 (COG2021), MET17 (COG2873), MetE (COG0620), MetK2 (COG1812)

Pathway or system: Methionine biosynthesis.
